Pathway: Inositol phosphate metabolism - Thermosynechococcus sichuanensis
KEGG pathway tsq00562
Organism: Thermosynechococcus sichuanensis (Prokaryotes > Bacteria > Cyanobacteriota > Thermosynechococcus)
The steps and any description are KEGG's general ones. This genome's genes are matched to them by orthology.
Only part of this genome's gene assignments is listed here.
Class: Metabolism > Carbohydrate metabolism

## Reactions
* 1D-myo-Inositol 3-phosphate => myo-Inositol. 1D-myo-Inositol 3-phosphate + H2O <=> myo-Inositol + Orthophosphate (R01187, EC 3.1.3.25). Catalysed by myo-inositol-1(or 4)-monophosphatase: D3A95_06975.
* Inositol 1-phosphate => myo-Inositol. Inositol 1-phosphate + H2O <=> myo-Inositol + Orthophosphate (R01185, EC 3.1.3.25). Catalysed by myo-inositol-1(or 4)-monophosphatase: D3A95_06975.
* Glycerone phosphate => D-Glyceraldehyde 3-phosphate. D-Glyceraldehyde 3-phosphate <=> Glycerone phosphate (R01015, EC 5.3.1.1). Catalysed by triosephosphate isomerase (TIM): D3A95_04320.
* myo-Inositol 4-phosphate => myo-Inositol. myo-Inositol 4-phosphate + H2O <=> myo-Inositol + Orthophosphate (R01186, EC 3.1.3.25). Catalysed by myo-inositol-1(or 4)-monophosphatase: D3A95_06975.
